Organism: Stieleria bergensis. Proteins placed by automatic annotation (unreviewed entries).

Sub-pathway: alpha-ribazole from 5,6-dimethylbenzimidazole
Step 1 of 2: nicotinate-nucleotide--dimethylbenzimidazole phosphoribosyltransferase (EC 2.4.2.21). Genes: cobT (SV7mr_46580, A0A517T195)
  5,6-dimethylbenzimidazole + nicotinate beta-D-ribonucleotide = alpha-ribazole 5'-phosphate + nicotinate + H(+) [RHEA:11196]

Pathway: alpha-ribazole biosynthesis (nucleoside biosynthesis) in Stieleria bergensis.
